Myo-inositol biosynthesis

Organism: Beta vulgaris
Source: Plant Reactome R-BVU-1119378; GO: inositol biosynthetic process (GO:0006021)

Inferred computationally, by protein orthology, from the curated rice pathway; names of forms and residue numbers follow that pathway's proteins.

Part of: Secondary metabolism

Steps:

(1) Conversion of Glu-6P into Inositol-3P
Inputs: Glc6P
Outputs: I3P
Location: cytosol
Catalyst: LOC104895707, inositol-3-phosphate synthase activity (EC 5.5.1.4)
Where:
  Glc6P = D-glucopyranose 6-phosphate
  I3P = 1D-myo-inositol 3-phosphate

Members (1): LOC104895707